MapMan bin: Protein biosynthesis > translation elongation > eEF2 mRNA-translocation factor activity > regulatory eEF2 diphthamide-modification
Species: Micromonas commoda
Database: MapMan bin assignment (PLAZA 5.0)
Identifier: 17.5.2.2
Parent bin: Protein biosynthesis > translation elongation > eEF2 mRNA-translocation factor activity
Child terms with annotated genes: Protein biosynthesis > translation elongation > eEF2 mRNA-translocation factor activity > regulatory eEF2 diphthamide-modification > diphthamide biosynthesis protein (DPH1) (1); Protein biosynthesis > translation elongation > eEF2 mRNA-translocation factor activity > regulatory eEF2 diphthamide-modification > diphthamide biosynthesis protein (DPH2) (1); Protein biosynthesis > translation elongation > eEF2 mRNA-translocation factor activity > regulatory eEF2 diphthamide-modification > diphthamide biosynthesis co-chaperone (DPH4) (1); Protein biosynthesis > translation elongation > eEF2 mRNA-translocation factor activity > regulatory eEF2 diphthamide-modification > diphthine methyl ester synthase (DPH5) (1); Protein biosynthesis > translation elongation > eEF2 mRNA-translocation factor activity > regulatory eEF2 diphthamide-modification > diphthamide synthetase (DPH6) (1); Protein biosynthesis > translation elongation > eEF2 mRNA-translocation factor activity > regulatory eEF2 diphthamide-modification > diphthine amidation accessory protein (DPH7) (1)

Protein biosynthesis > translation elongation > eEF2 mRNA-translocation factor activity > regulatory eEF2 diphthamide-modification > diphthamide biosynthesis protein (DPH1) (1):
MCO06G144

Protein biosynthesis > translation elongation > eEF2 mRNA-translocation factor activity > regulatory eEF2 diphthamide-modification > diphthamide biosynthesis protein (DPH2) (1):
MCO11G524

Protein biosynthesis > translation elongation > eEF2 mRNA-translocation factor activity > regulatory eEF2 diphthamide-modification > diphthamide biosynthesis co-chaperone (DPH4) (1):
- MCO13G142

Protein biosynthesis > translation elongation > eEF2 mRNA-translocation factor activity > regulatory eEF2 diphthamide-modification > diphthine methyl ester synthase (DPH5) (1):
- MCO08G273

Protein biosynthesis > translation elongation > eEF2 mRNA-translocation factor activity > regulatory eEF2 diphthamide-modification > diphthamide synthetase (DPH6) (1):
- MCO10G045

Protein biosynthesis > translation elongation > eEF2 mRNA-translocation factor activity > regulatory eEF2 diphthamide-modification > diphthine amidation accessory protein (DPH7) (1):
- MCO16G545
